GDP-L-fucose biosynthesis via de novo pathway in Mus musculus

Class: Nucleotide-sugar biosynthesis. Proteins placed by automatic annotation (unreviewed entries).

Other members. Genes: Gfus (Q5HZI6)
